L-arginine biosynthesis in Pseudoalteromonas ruthenica

Class: Amino-acid biosynthesis. Proteins placed by automatic annotation (unreviewed entries).

Sub-pathway: N(2)-acetyl-L-ornithine from L-glutamate
Step 3 of 4: N-acetyl-gamma-glutamyl-phosphate reductase (EC 1.2.1.38). Genes: argC (TW72_02945, A0A0F4Q3K3)
  N-acetyl-L-glutamate 5-semialdehyde + phosphate + NADP(+) = N-acetyl-L-glutamyl 5-phosphate + NADPH + H(+) [RHEA:21588]
Step 4 of 4: acetylornithine transaminase (EC 2.6.1.11). Genes: argD (TW72_07470, A0A0F4PN08), argD (TW72_02045, A0A0F4Q5C1)
  N(2)-acetyl-L-ornithine + 2-oxoglutarate = N-acetyl-L-glutamate 5-semialdehyde + L-glutamate [RHEA:18049]

Sub-pathway: carbamoyl phosphate from bicarbonate
Step 1 of 1: carbamoyl-phosphate synthase (glutamine-hydrolyzing) (EC 6.3.5.5). Genes: carA (TW72_17520, A0A0F4PKT3)
  hydrogencarbonate + L-glutamine + 2 ATP + H2O = carbamoyl phosphate + L-glutamate + 2 ADP + phosphate + 2 H(+) [RHEA:18633]
  L-glutamine + H2O = L-glutamate + NH4(+) [RHEA:15889]
Step 1 of 1: carbamoyl-phosphate synthase (glutamine-hydrolyzing) (EC 6.3.5.5); carbamoyl-phosphate synthase (ammonia) (EC 6.3.4.16). Genes: carB (TW72_17515, A0A0F4PJA8)
  hydrogencarbonate + L-glutamine + 2 ATP + H2O = carbamoyl phosphate + L-glutamate + 2 ADP + phosphate + 2 H(+) [RHEA:18633]
  hydrogencarbonate + NH4(+) + 2 ATP = carbamoyl phosphate + 2 ADP + phosphate + 2 H(+) [RHEA:18029]

Sub-pathway: L-arginine from L-ornithine and carbamoyl phosphate
Step 2 of 3: argininosuccinate synthase (EC 6.3.4.5). Genes: argG (TW72_02960, A0A0F4PQX0)
  L-citrulline + L-aspartate + ATP = 2-(N(omega)-L-arginino)succinate + AMP + diphosphate + H(+) [RHEA:10932]

Not placed at a step:
Other members. Genes: argR (TW72_12835, A0A0F4PU94)
